One subsystem of EMBL GEMs Pleomorphomonas koreensis DSM 23070, a genome-scale metabolic model of Pleomorphomonas koreensis DSM 23070: 3 reactions and 4 genes.
The model file names no subsystems; reactions are grouped by the subsystem or pathway that their identifiers have in BiGG, VMH, KEGG or MetaCyc, so a group may be only a fragment of its pathway.

reaction | equation | compartment | EC | gene rule | PMID
Pyruvate carboxylase | ATP + Bicarbonate + Pyruvate → ADP + H+ + Oxaloacetate + Phosphate | cytosol | 6.4.1.1 | WP_026783807.1 | -
Pyruvate dehydrogenase (dihydrolipoamide dehydrogenase) reversible | NAD+ + Dihydrolipoamide → H+ + NADH + Lipoamide | cytosol | 1.8.1.4 | WP_026783015.1 or WP_026785051.1 | -
Oxoglutarate dehydrogenase (lipoamide) | 2-Oxoglutarate + H+ + Lipoamide ⇌ CO2 + S Succinyldihydrolipoamide | cytosol | 1.2.4.2 | WP_026785054.1 | -

Subsystem: TCA cycle